Cell wall organisation > cell wall proteins > hydroxyproline-rich glycoprotein activities
Lotus japonicus, MapMan bin assignment (MapMan store resource 543)

Identifier: 21.4.1
Parent bin: Cell wall organisation > cell wall proteins
Child terms with annotated genes: Cell wall organisation > cell wall proteins > hydroxyproline-rich glycoprotein activities > arabinogalactan-protein activities (42); Cell wall organisation > cell wall proteins > hydroxyproline-rich glycoprotein activities > proline-rich protein activities (2); Cell wall organisation > cell wall proteins > hydroxyproline-rich glycoprotein activities > extensin activities (15)

Cell wall organisation > cell wall proteins > hydroxyproline-rich glycoprotein activities > arabinogalactan-protein activities (42):
lotjagi3g1v0300800 lotjagi2g1v0361600 lotjagi5g1v0331300 lotjagi1g1v0005200 lotjagi6g1v0350700 lotjagi2g1v0452500 lotjagi6g1v0192600 lotjagi4g1v0362500 lotjagi4g1v0038100 lotjagi4g1v0244000 lotjagi4g1v0374000 lotjagi4g1v0380700 lotjagi1g1v0716900 lotjagi4g1v0033500 lotjagi2g1v0361700 lotjagi6g1v0246200 lotjagi4g1v0334800 lotjagi5g1v0065000 lotjagi4g1v0380600 lotjagi1g1v0739900 lotjagi2g1v0361500 lotjagi1g1v0464000 lotjagi1g1v0691900 lotjagi1g1v0005900 lotjagi3g1v0470100
lotjagi6g1v0142700 lotjagi4g1v0038200 lotjagi1g1v0277100 lotjagi2g1v0360400_lc lotjagi6g1v0037700 lotjagi3g1v0185000 lotjagi5g1v0058400 lotjagi2g1v0310800 lotjagi3g1v0162400_lc lotjagi2g1v0438300 lotjagi1g1v0186500 lotjagi2g1v0406200 lotjagi5g1v0312500 lotjagi6g1v0312900 lotjagi6g1v0354100 lotjagi5g1v0169500 lotjagi3g1v0448300

Cell wall organisation > cell wall proteins > hydroxyproline-rich glycoprotein activities > proline-rich protein activities (2):
lotjagi5g1v0248500, lotjagi5g1v0248600

Cell wall organisation > cell wall proteins > hydroxyproline-rich glycoprotein activities > extensin activities (15):
lotjagi1g1v0050300, lotjagi1g1v0617000, lotjagi2g1v0009300_lc, lotjagi2g1v0082400, lotjagi2g1v0213300_lc, lotjagi2g1v0348700, lotjagi3g1v0317500, lotjagi3g1v0452400, lotjagi3g1v0506500, lotjagi4g1v0141800, lotjagi4g1v0450500_lc, lotjagi5g1v0018000, lotjagi5g1v0057500, lotjagi5g1v0148800, lotjagi5g1v0311200
